Nucleotides in Niastella vici DJ57
Subsystem of EMBL GEMs Niastella vici DJ57, a genome-scale metabolic model of Niastella vici DJ57. It holds 3 reactions and 3 genes.
The model file names no subsystems; reactions are grouped by the subsystem or pathway that their identifiers have in BiGG, VMH, KEGG or MetaCyc, so a group may be only a fragment of its pathway.

- DAMP + DATP <-> 2 DADP in the cytosol. Adenylate kinase (d form), encoded by WP_081145611.1.
- CTP + DCMP <-> CDP + DCDP in the cytosol. Adenylate kinase, no gene assigned.
- ATP + H+ + Sulfate -> Adenosine 5'-phosphosulfate + Diphosphate in the cytosol. Sulfate adenylyltransferase (EC 2.7.7.4), encoded by WP_081150994.1 and WP_081150996.1.